Organism: Vanilla planifolia
Source: MapMan bin assignment (PLAZA 5.0)

Genes assigned to this bin (2):
- HPP92_000637
- HPP92_000639

MapMan bin: Cellular respiration > oxidative phosphorylation > ATP synthase complex > membrane MF0 subcomplex > subunit d
Identifier: 2.4.6.1.4
Parent bin: Cellular respiration > oxidative phosphorylation > ATP synthase complex > membrane MF0 subcomplex
